Ubiquinone biosynthesis in Psychromicrobium lacuslunae IHBB 11108

Genome GCF_000950575.1 (Actinomycetota); 3 of 9 orthologous groups present.

- UbiH, 2-polyprenyl-6-methoxyphenol hydroxylase (COG0654; EC 1.14.13.240): UM93_RS05400 (WP_045076931.1, 417 aa), UM93_RS12200 (WP_045075855.1, 400 aa), UM93_RS12355 (WP_045075881.1, 382 aa), UM93_RS13100 (WP_045075994.1, 640 aa), UM93_RS15770 (WP_045076446.1, 447 aa)
- AarF, Probable protein kinase of UbiI (COG0661): UM93_RS13675 (WP_045076089.1, 668 aa)
- UbiG, 2-polyprenyl-6-hydroxyphenol methylase (COG2227; EC 2.1.1.222): UM93_RS01640 (WP_052663509.1, 238 aa), UM93_RS05355 (WP_045074181.1, 211 aa)
Not found in this genome: UbiC (COG3161), UbiA (COG0382), UbiD (COG0043), UbiX (COG0163), COQ7 (COG2941), COQ4 (COG5031)
